Triacylglycerol biosynthesis in Actinomadura bangladeshensis

Class: Glycerolipid metabolism. Proteins placed by automatic annotation (unreviewed entries).

Member: diacylglycerol O-acyltransferase (EC 2.3.1.20). Genes: E1284_14710 (A0A4R4P0I7), E1284_05165 (A0A4R4PDS6)
  an acyl-CoA + a 1,2-diacyl-sn-glycerol = a triacyl-sn-glycerol + CoA [RHEA:10868]
